Glycogen metabolism in Glossina morsitans morsitans

Class: Glycan biosynthesis. Proteins placed by automatic annotation (unreviewed entries).

Other members. Genes: GMOY002715 (A0A1B0FG37), GMOY002914 (A0A1B0FGQ3), GMOY008777 (A0A1B0G633)
